One subsystem of EMBL GEMs Saccharomonospora marina XMU15, a genome-scale metabolic model of Saccharomonospora marina XMU15: 13 reactions and 18 genes.
The model file names no subsystems; reactions are grouped by the subsystem or pathway that their identifiers have in BiGG, VMH, KEGG or MetaCyc, so a group may be only a fragment of its pathway.

1. Aspartate kinase, EC 2.7.2.4
   L-Aspartate + ATP <=> 4-Phospho-L-aspartate + ADP  (cytosol)
   Genes: WP_009156611.1

2. Aspartate-semialdehyde dehydrogenase, EC 1.2.1.11
   L-Aspartate 4-semialdehyde + Nicotinamide adenine dinucleotide phosphate + Phosphate <=> 4-Phospho-L-aspartate + H+ + Nicotinamide adenine dinucleotide phosphate - reduced  (cytosol)
   Genes: WP_009156610.1

3. L-allo-threonine dehydrogenase, EC 1.1.1.381
   L-Allo-threonine + Nicotinamide adenine dinucleotide phosphate <=> L-2-Amino-3-oxobutanoate + H+ + Nicotinamide adenine dinucleotide phosphate - reduced  (cytosol)
   Genes: WP_009152201.1

4. Homoserine dehydrogenase (NADPH), EC 1.1.1.3
   L-Homoserine + Nicotinamide adenine dinucleotide phosphate <=> L-Aspartate 4-semialdehyde + H+ + Nicotinamide adenine dinucleotide phosphate - reduced  (cytosol)
   Genes: WP_040926640.1

5. Dihydrodipicolinate synthase
   L-Aspartate 4-semialdehyde + Pyruvate => 2,3-Dihydrodipicolinate + H+ + 2 H2O  (cytosol)
   Genes: WP_009153324.1 or WP_009153786.1

6. Dihydrodipicolinate reductase (NADPH), EC 1.3.1.26
   2,3-Dihydrodipicolinate + H+ + Nicotinamide adenine dinucleotide phosphate - reduced => Nicotinamide adenine dinucleotide phosphate + 2,3,4,5-Tetrahydrodipicolinate  (cytosol)
   Genes: WP_009153772.1

7. Tetrahydrodipicolinate succinylase, EC 2.3.1.117
   H2O + Succinyl-CoA + 2,3,4,5-Tetrahydrodipicolinate => Coenzyme A + N-Succinyl-2-L-amino-6-oxoheptanedioate  (cytosol)
   Genes: WP_009152608.1

8. Succinyldiaminopimelate transaminase, EC 2.6.1.17
   2-Oxoglutarate + N-Succinyl-LL-2,6-diaminoheptanedioate <=> L-Glutamate + N-Succinyl-2-L-amino-6-oxoheptanedioate  (cytosol)
   Genes: WP_009152175.1 or WP_009152607.1

9. Homoserine kinase, EC 2.7.1.39
   ATP + L-Homoserine => ADP + H+ + O-Phospho-L-homoserine  (cytosol)
   Genes: WP_009155696.1

10. Threonine synthase, EC 4.2.3.1
   H2O + O-Phospho-L-homoserine => Phosphate + L-Threonine  (cytosol)
   Genes: WP_009153343.1 or WP_009155697.1

11. Succinyl-diaminopimelate desuccinylase, EC 3.5.1.18
   H2O + N-Succinyl-LL-2,6-diaminoheptanedioate => LL-2,6-Diaminoheptanedioate + Succinate  (cytosol)
   Genes: WP_009152227.1 or WP_040926091.1

12. Diaminopimelate epimerase, EC 5.1.1.7
   LL-2,6-Diaminoheptanedioate <=> Meso-2,6-Diaminoheptanedioate  (cytosol)
   Genes: WP_009155331.1

13. Diaminopimelate decarboxylase, EC 4.1.1.20
   Meso-2,6-Diaminoheptanedioate + H+ => CO2 + L-Lysine  (cytosol)
   Genes: WP_009155699.1 or WP_009156423.1

Subsystem: Threonine and Lysine Metabolism